superpathway of NAD/NADP - NADH/NADPH interconversion (yeast)

Organism: Saccharomyces cerevisiae S288C
Source: YeastCyc 27.5
This pathway was predicted computationally in this organism.

Reaction steps:
[NAD/NADP-NADH/NADPH mitochondrial interconversion (yeast)]
1. NAD+ + ATP => H+ + NADP+ + ADP (EC 2.7.1, 2.7.1.23; NAD-KIN-RXN)
   enzyme: NAD(+) kinase, encoded by UTR1 (YJR049C); activated by Mg2+, Mn2+, Zn2+; inhibited by p-chloromercuribenzoate, mercuric chloride, NADPH; Km ATP 600 µM, NAD+ 500 µM; evidence: experimental, PMID 11425472, 8662826, 16680368, 15978040, 16760478
   enzyme: NAD(+) kinase, encoded by POS5 (YPL188W); Km ATP 890 µM, NAD+ 5300 µM; evidence: experimental, PMID 12727869, 12912900, 20889970, 16621727, 16680368, 19158096. Note: Vmax/Km (NAD) = 0.98  Vmax/Km (ATP) = 3.9
   enzyme: NAD(+) kinase, encoded by YEF1 (YEL041W); activated by Co2+, Mg2+, Ca2+, Mn2+; inhibited by Na+, mercuric chloride, Zn2+, Cu2+, Fe2+, Li+; Km ATP 170 µM, NAD+ 1900 µM; evidence: experimental, PMID 15978040
2. an aldehyde + NAD+ + H2O => a carboxylate + NADH + 2 H+ (EC 1.2.1.3; ALDHDEHYDROG-RXN)
   enzyme: aldehyde:NAD+ oxidoreductase, encoded by ALD3 (YMR169C), ALD2 (YMR170C); evidence: experimental, PMID 10407263
   enzyme: aldehyde dehydrogenase, encoded by ALD4 (YOR374W); activated by K+ (allosteric); evidence: experimental, PMID 9675847
   enzyme: aldehyde dehydrogenase (NAD+), encoded by ALD5 (YER073W); activated by K+ (allosteric); evidence: experimental, PMID 9059631
   follows step 3
3. a ubiquinone + NADH [in] + H+ [in] => a ubiquinol + NAD+ [in] (EC 1.6.5.9; RXN0-5330)
   no enzyme is linked to this step in the database
4. NADH + ATP => H+ + NADPH + ADP (EC 2.7.1, 2.7.1.86; NADH-KINASE-RXN)
   enzyme: NADH kinase, encoded by POS5 (YPL188W); Km ATP 450 µM, NADH 490 µM; evidence: experimental, PMID 12727869, 12912900, 20889970, 16621727, 16680368, 19158096. Note: Vmax/Km (NAD) = 121  Vmax/Km (ATP) = 99.1
   enzyme: NADH kinase, encoded by YEF1 (YEL041W); activated by Mg2+, Ca2+, Mn2+, Co2+; inhibited by Cu2+, Li+, Zn2+, Na+, mercuric chloride, Fe2+; Km NADH 2000 µM; evidence: experimental, PMID 15978040
   enzyme: NADH kinase, encoded by UTR1 (YJR049C); activated by Mn2+, Zn2+, Mg2+; inhibited by NADPH, p-chloromercuribenzoate, mercuric chloride; Km NADH 3900 µM; evidence: experimental, PMID 11425472, 15978040
   follows step 2
5. an aldehyde + NADP+ + H2O => a carboxylate + NADPH + 2 H+ (EC 1.2.1.4; ALDEHYDE-DEHYDROGENASE-NADP+-RXN)
   enzyme: aldehyde dehydrogenase, encoded by ALD4 (YOR374W); evidence: experimental, PMID 9675847
   enzyme: aldehyde dehydrogenase (NADP+), encoded by ALD5 (YER073W); evidence: experimental, PMID 9059631
   enzyme: aldehyde:NADP+ oxidoreductase, encoded by ALD6 (YPL061W); activated by Mg2+ (allosteric); evidence: experimental, PMID 9473035, 9392076, 12586697
   follows step 1
[NAD/NADP-NADH/NADPH cytosolic interconversion (yeast)]
6. D-glucopyranose 6-phosphate + NADP+ => 6-phospho D-glucono-1,5-lactone + NADPH + H+ (EC 1.1.1.49; GLU6PDEHYDROG-RXN)
   enzyme: glucose-6-phosphate dehydrogenase, encoded by ZWF1 (YNL241C); evidence: experimental, PMID 2269430, 11557322, 12584194
   follows step 1
7. D-threo-isocitrate + NADP+ <=> 2-oxoglutarate + CO2 + NADPH (EC 1.1.1.42; ISOCITDEH-RXN)
   enzyme: NADP-dependent isocitrate dehydrogenase, encoded by IDP3 (YNL009W), IDP1 (YDL066W)
   enzyme: NADP-dependent isocitrate dehydrogenase, encoded by IDP2 (YLR174W); inhibited by 2-oxoglutarate (competitive); Km 2-oxoglutarate 200 µM, NADPH 40 µM, NADP+ 20 µM, D-threo-isocitrate 220 µM; evidence: experimental, PMID 8068643, 15574419
   follows step 1
8. acetaldehyde + NADP+ + H2O => acetate + NADPH + 2 H+ (EC 1.2.1.4; RXN0-3962)
   enzyme: acetaldehyde:NADP+ oxidoreductase, encoded by ALD6 (YPL061W); evidence: experimental, PMID 9392076, 12586697
   follows step 1

Genes (13): UTR1, POS5, YEF1, ALD3, ALD2, ALD4, ALD5, ALD6, ZWF1, IDP3, IDP2, IDP1, HFD1

Identifier: PWY-7245
Pathway class: NAD Metabolism
Sub-pathways: NAD/NADP-NADH/NADPH mitochondrial interconversion (yeast); NAD/NADP-NADH/NADPH cytosolic interconversion (yeast)
Linked pathways: NAD+ -> NAD de novo biosynthesis II (from tryptophan)
Evidence: computational
